One subsystem of EMBL GEMs Streptomyces pathocidini NRRL B 24287, a genome-scale metabolic model of Streptomyces pathocidini NRRL B 24287: 82 reactions and 18 genes.
The model file names no subsystems; reactions are grouped by the subsystem or pathway that their identifiers have in BiGG, VMH, KEGG or MetaCyc, so a group may be only a fragment of its pathway.

1. 2-acyl-glycerophospho-ethanolamine acyltransferase (n-C12:0)
   2-Acyl-sn-glycero-3-phosphoethanolamine (n-C12:0) + ATP + Dodecanoate (n-C12:0) -> AMP + Phosphatidylethanolamine (didodecanoyl, n-C12:0) + Diphosphate  (cytosol)
   Genes: WP_079101565.1

2. 2-acyl-glycerophospho-ethanolamine acyltransferase (n-C14:0)
   2-Acyl-sn-glycero-3-phosphoethanolamine (n-C14:0) + ATP + Tetradecanoate (n-C14:0) -> AMP + Phosphatidylethanolamine (ditetradecanoyl, n-C14:0) + Diphosphate  (cytosol)
   Genes: WP_079101565.1

3. 2-acyl-glycerophospho-ethanolamine acyltransferase (n-C14:1)
   2-Acyl-sn-glycero-3-phosphoethanolamine (n-C14:1) + ATP + Tetradecenoate (n-C14:1) -> AMP + Phosphatidylethanolamine (ditetradec-7-enoyl, n-C14:1) + Diphosphate  (cytosol)
   Genes: WP_079101565.1

4. 2-acyl-glycerophospho-ethanolamine acyltransferase (n-C18:1)
   2-Acyl-sn-glycero-3-phosphoethanolamine (n-C18:1) + ATP + Octadecenoate (n-C18:1) -> AMP + Phosphatidylethanolamine (dioctadec-11-enoyl, n-C18:1) + Diphosphate  (cytosol)
   Genes: WP_079101565.1

5. 2-acyl-glycerophospho-glycerol acyltransferase (n-C12:0)
   2-Acyl-sn-glycero-3-phosphoglycerol (n-C12:0) + ATP + Dodecanoate (n-C12:0) -> AMP + Phosphatidylglycerol (didodecanoyl, n-C12:0) + Diphosphate  (cytosol)
   Genes: WP_079101565.1

6. 2-acyl-glycerophospho-glycerol acyltransferase (n-C14:0)
   2-Acyl-sn-glycero-3-phosphoglycerol (n-C14:0) + ATP + Tetradecanoate (n-C14:0) -> AMP + Phosphatidylglycerol (ditetradecanoyl, n-C14:0) + Diphosphate  (cytosol)
   Genes: WP_079101565.1

7. 2-acyl-glycerophospho-glycerol acyltransferase (n-C14:1)
   2-Acyl-sn-glycero-3-phosphoglycerol (n-C14:1) + ATP + Tetradecenoate (n-C14:1) -> AMP + Phosphatidylglycerol (ditetradec-7-enoyl, n-C14:1) + Diphosphate  (cytosol)
   Genes: WP_079101565.1

8. 2-acyl-glycerophospho-glycerol acyltransferase (n-C18:1)
   2-Acyl-sn-glycero-3-phosphoglycerol (n-C18:1) + ATP + Octadecenoate (n-C18:1) -> AMP + Phosphatidylglycerol (dioctadec-11-enoyl, n-C18:1) + Diphosphate  (cytosol)
   Genes: WP_079101565.1

9. Diacylglycerol kinase (n-C18:0)
   1,2-Diacyl-sn-glycerol (dioctadecanoyl, n-C18:0) + ATP -> ADP + H+ + 1,2-dioctadecanoyl-sn-glycerol 3-phosphate  (cytosol)
   Genes: WP_055471202.1

10. CDP-diacylglycerol synthetase (n-C18:0), EC 2.7.7.41
   CTP + H+ + 1,2-dioctadecanoyl-sn-glycerol 3-phosphate -> CDP-1,2-dioctadecanoylglycerol + Diphosphate  (cytosol)

11. Phosphatidylserine syntase (n-C18:0), EC 2.7.8.8
   CDP-1,2-dioctadecanoylglycerol + L-Serine -> CMP + H+ + Phosphatidylserine (dioctadecanoyl, n-C18:0)  (cytosol)

12. Phosphatidylserine decarboxylase (n-C18:0), EC 4.1.1.65
   H+ + Phosphatidylserine (dioctadecanoyl, n-C18:0) -> CO2 + Phosphatidylethanolamine (dioctadecanoyl, n-C18:0)  (cytosol)

13. Glycerophosphodiester phosphodiesterase (Glycerophosphocholine), EC 3.1.4.46
   Sn-Glycero-3-phosphocholine + H2O -> Choline + Glycerol 3-phosphate + H+  (cytosol)
   Genes: WP_055473885.1 or WP_079101209.1

14. Glycerol-3-phosphate acyltransferase (C12:0), EC 2.3.1.15
   Dodecanoyl-ACP (n-C12:0ACP) + Glycerol 3-phosphate -> 1-dodecanoyl-sn-glycerol 3-phosphate + Acyl carrier protein  (cytosol)

15. 1-tetradecanoyl-sn-glycerol 3-phosphate O-acyltransferase (n-C12:0), EC 2.3.1.51
   1-dodecanoyl-sn-glycerol 3-phosphate + Dodecanoyl-ACP (n-C12:0ACP) -> Acyl carrier protein + 1,2-didodecanoyl-sn-glycerol 3-phosphate  (cytosol)
   Genes: WP_055471664.1

16. Phosphatidate phosphatase (n-C12:0)
   H2O + 1,2-didodecanoyl-sn-glycerol 3-phosphate -> 1,2-Diacyl-sn-glycerol (didodecanoyl, n-C12:0) + Phosphate  (cytosol)

17. Diacylglycerol kinase (n-C12:0)
   1,2-Diacyl-sn-glycerol (didodecanoyl, n-C12:0) + ATP -> ADP + H+ + 1,2-didodecanoyl-sn-glycerol 3-phosphate  (cytosol)
   Genes: WP_055471202.1

18. Glycerol-3-phosphate acyltransferase (C14:0), EC 2.3.1.15
   Glycerol 3-phosphate + Myristoyl-ACP (n-C14:0ACP) -> 1-tetradecanoyl-sn-glycerol 3-phosphate + Acyl carrier protein  (cytosol)

19. 1-tetradecanoyl-sn-glycerol 3-phosphate O-acyltransferase (n-C14:0), EC 2.3.1.51
   1-tetradecanoyl-sn-glycerol 3-phosphate + Myristoyl-ACP (n-C14:0ACP) -> Acyl carrier protein + 1,2-ditetradecanoyl-sn-glycerol 3-phosphate  (cytosol)
   Genes: WP_055471664.1

20. Phosphatidate phosphatase (n-C14:0)
   H2O + 1,2-ditetradecanoyl-sn-glycerol 3-phosphate -> 1,2-Diacyl-sn-glycerol (ditetradecanoyl, n-C14:0) + Phosphate  (cytosol)

21. Diacylglycerol kinase (n-C14:0)
   1,2-Diacyl-sn-glycerol (ditetradecanoyl, n-C14:0) + ATP -> ADP + H+ + 1,2-ditetradecanoyl-sn-glycerol 3-phosphate  (cytosol)
   Genes: WP_055471202.1

22. Glycerol-3-phosphate acyltransferase (C16:0), EC 2.3.1.15
   Glycerol 3-phosphate + Palmitoyl-ACP (n-C16:0ACP) -> 1-hexadecanoyl-sn-glycerol 3-phosphate + Acyl carrier protein  (cytosol)

23. 1-hexadecanoyl-sn-glycerol 3-phosphate O-acyltransferase (n-C16:0), EC 2.3.1.51
   1-hexadecanoyl-sn-glycerol 3-phosphate + Palmitoyl-ACP (n-C16:0ACP) -> Acyl carrier protein + 1,2-dihexadecanoyl-sn-glycerol 3-phosphate  (cytosol)
   Genes: WP_055471664.1 or WP_055473541.1 or WP_079101469.1

24. CDP-diacylglycerol synthetase (n-C16:0), EC 2.7.7.41
   CTP + H+ + 1,2-dihexadecanoyl-sn-glycerol 3-phosphate -> CDP-1,2-dihexadecanoylglycerol + Diphosphate  (cytosol)
   Genes: WP_055471115.1

25. CDPPT160
   CDP-1,2-dihexadecanoylglycerol + Myo-Inositol -> CMP + H+ + Phosphatidyl 1D myo inositol  (cytosol)
   Genes: WP_055471868.1

26. Phosphatidylglycerol synthase (n-C16:0), EC 2.7.8.5
   CDP-1,2-dihexadecanoylglycerol + Glycerol 3-phosphate -> CMP + H+ + Phosphatidylglycerophosphate (dihexadecanoyl, n-C16:0)  (cytosol)
   Genes: WP_055471701.1 or WP_055473126.1

27. Phosphatidylserine syntase (n-C16:0), EC 2.7.8.8
   CDP-1,2-dihexadecanoylglycerol + L-Serine -> CMP + H+ + Phosphatidylserine (dihexadecanoyl, n-C16:0)  (cytosol)

28. Phosphatidylserine decarboxylase (n-C16:0), EC 4.1.1.65
   H+ + Phosphatidylserine (dihexadecanoyl, n-C16:0) -> CO2 + Phosphatidylethanolamine (dihexadecanoyl, n-C16:0)  (cytosol)

29. Phosphatidate phosphatase (n-C16:0), EC 3.1.3.4
   H2O + 1,2-dihexadecanoyl-sn-glycerol 3-phosphate -> 1,2-Diacyl-sn-glycerol (dihexadecanoyl, n-C16:0) + Phosphate  (cytosol)
   Genes: WP_079100976.1

30. Diacylglycerol kinase (n-C16:0), EC 2.7.1.107
   1,2-Diacyl-sn-glycerol (dihexadecanoyl, n-C16:0) + ATP -> ADP + H+ + 1,2-dihexadecanoyl-sn-glycerol 3-phosphate  (cytosol)
   Genes: WP_055471202.1

31. Glycerol-3-phosphate acyltransferase (C16:1), EC 2.3.1.15
   Glycerol 3-phosphate + Cis-hexadec-9-enoyl-[acyl-carrier protein] (n-C16:1) -> 1-hexadec-9-enoyl-sn-glycerol 3-phosphate + Acyl carrier protein  (cytosol)

32. 1-hexadec-7-enoyl-sn-glycerol 3-phosphate O-acyltransferase (n-C16:1), EC 2.3.1.51
   1-hexadec-9-enoyl-sn-glycerol 3-phosphate + Cis-hexadec-9-enoyl-[acyl-carrier protein] (n-C16:1) -> Acyl carrier protein + 1,2-dihexadec-9-enoyl-sn-glycerol 3-phosphate  (cytosol)
   Genes: WP_055471664.1 or WP_079101469.1

33. Phosphatidate phosphatase (n-C16:1)
   H2O + 1,2-dihexadec-9-enoyl-sn-glycerol 3-phosphate -> 1,2-Diacyl-sn-glycerol (dihexadec-9-enoyl, n-C16:1) + Phosphate  (cytosol)

34. Diacylglycerol kinase (n-C16:1)
   1,2-Diacyl-sn-glycerol (dihexadec-9-enoyl, n-C16:1) + ATP -> ADP + H+ + 1,2-dihexadec-9-enoyl-sn-glycerol 3-phosphate  (cytosol)
   Genes: WP_055471202.1

35. Glycerol-3-phosphate acyltransferase (C18:0), EC 2.3.1.15
   Glycerol 3-phosphate + Octadecanoyl-ACP (n-C18:0ACP) -> 1-octadecanoyl-sn-glycerol 3-phosphate + Acyl carrier protein  (cytosol)

36. 1-octadecanoyl-sn-glycerol 3-phosphate O-acyltransferase (n-C18:0), EC 2.3.1.51
   1-octadecanoyl-sn-glycerol 3-phosphate + Octadecanoyl-ACP (n-C18:0ACP) -> Acyl carrier protein + 1,2-dioctadecanoyl-sn-glycerol 3-phosphate  (cytosol)
   Genes: WP_055471664.1 or WP_079101469.1

37. Glycerol-3-phosphate acyltransferase (C18:1), EC 2.3.1.15
   Glycerol 3-phosphate + Cis-octadec-11-enoyl-[acyl-carrier protein] (n-C18:1) -> 1-octadec-11-enoyl-sn-glycerol 3-phosphate + Acyl carrier protein  (cytosol)

38. 1-octadec-7-enoyl-sn-glycerol 3-phosphate O-acyltransferase (n-C18:1), EC 2.3.1.51
   1-octadec-11-enoyl-sn-glycerol 3-phosphate + Cis-octadec-11-enoyl-[acyl-carrier protein] (n-C18:1) -> Acyl carrier protein + 1,2-dioctadec-11-enoyl-sn-glycerol 3-phosphate  (cytosol)
   Genes: WP_055471664.1 or WP_079101469.1

39. Phosphatidate phosphatase (n-C18:1)
   H2O + 1,2-dioctadec-11-enoyl-sn-glycerol 3-phosphate -> 1,2-Diacyl-sn-glycerol (dioctadec-11-enoyl, n-C18:1) + Phosphate  (cytosol)

40. Diacylglycerol kinase (n-C18:1)
   1,2-Diacyl-sn-glycerol (dioctadec-11-enoyl, n-C18:1) + ATP -> ADP + H+ + 1,2-dioctadec-11-enoyl-sn-glycerol 3-phosphate  (cytosol)
   Genes: WP_055471202.1

41. Glycerol-3-phosphate dehydrogenase (NAD), EC 1.1.1.94
   Glycerol 3-phosphate + Nicotinamide adenine dinucleotide <-> Dihydroxyacetone phosphate + H+ + Nicotinamide adenine dinucleotide - reduced  (cytosol)
   Genes: WP_055472350.1 or WP_055473283.1 or WP_055474313.1

42. Glycerophosphodiester phosphodiesterase (Glycerophosphoserine), EC 3.1.4.46
   Glycerophosphoserine + H2O -> Glycerol 3-phosphate + H+ + L-Serine  (cytosol)
   Genes: WP_055473885.1 or WP_079101209.1

43. Glycerophosphodiester phosphodiesterase (Glycerophosphoglycerol), EC 3.1.4.46
   Glycerophosphoglycerol + H2O -> Glycerol + Glycerol 3-phosphate + H+  (cytosol)
   Genes: WP_055473885.1 or WP_079101209.1

44. Glycerophosphodiester phosphodiesterase (Glycerophosphoinositol), EC 3.1.4.44
   Sn-Glycero-3-phospho-1-inositol + H2O -> Glycerol 3-phosphate + H+ + Myo-Inositol  (cytosol)
   Genes: WP_055473885.1 or WP_079101209.1

45. Lysophospholipase L2 (2-acylglycerophosphotidate, n-C16:1)
   2-hexadec-9-enoyl-sn-glycerol 3-phosphate + H2O -> Glycerol 3-phosphate + 2 H+ + Hexadecenoate (n-C16:1)  (cytosol)

46. 2-acyl-glycerophospho-ethanolamine acyltransferase (n-C16:1)
   2-Acyl-sn-glycero-3-phosphoethanolamine (n-C16:1) + ATP + Hexadecenoate (n-C16:1) -> AMP + Phosphatidylethanolamine (dihexadec-9enoyl, n-C16:1) + Diphosphate  (cytosol)
   Genes: WP_079101565.1

47. 2-acyl-glycerophospho-glycerol acyltransferase (n-C16:1)
   2-Acyl-sn-glycero-3-phosphoglycerol (n-C16:1) + ATP + Hexadecenoate (n-C16:1) -> AMP + Phosphatidylglycerol (dihexadec-9-enoyl, n-C16:1) + Diphosphate  (cytosol)
   Genes: WP_079101565.1

48. Lysophospholipase L2 (2-acylglycerophosphoethanolamine, n-C16:0), EC 3.1.1.5
   2-Acyl-sn-glycero-3-phosphoethanolamine (n-C16:0) + H2O -> Sn-Glycero-3-phosphoethanolamine + H+ + Hexadecanoate (n-C16:0)  (cytosol)
   Genes: WP_079101359.1

49. Glycerophosphodiester phosphodiesterase (Glycerophosphoethanolamine), EC 3.1.4.46
   Sn-Glycero-3-phosphoethanolamine + H2O -> Ethanolamine + Glycerol 3-phosphate + H+  (cytosol)
   Genes: WP_055472910.1 or WP_055473885.1 or WP_055473941.1 or WP_079101209.1

50. 2-acyl-glycerophospho-ethanolamine acyltransferase (n-C16:0), EC 2.3.1.40
   2-Acyl-sn-glycero-3-phosphoethanolamine (n-C16:0) + ATP + Hexadecanoate (n-C16:0) -> AMP + Phosphatidylethanolamine (dihexadecanoyl, n-C16:0) + Diphosphate  (cytosol)
   Genes: WP_079101565.1

51. 2-acyl-glycerophospho-glycerol acyltransferase (n-C16:0)
   2-Acyl-sn-glycero-3-phosphoglycerol (n-C16:0) + ATP + Hexadecanoate (n-C16:0) -> AMP + Phosphatidylglycerol (dihexadecanoyl, n-C16:0) + Diphosphate  (cytosol)
   Genes: WP_079101565.1

52. Lysophospholipase L2 (2-acylglycerophosphoethanolamine, n-C18:0), EC 3.1.1.5
   2-Acyl-sn-glycero-3-phosphoethanolamine (n-C18:0) + H2O -> Sn-Glycero-3-phosphoethanolamine + H+ + Octadecanoate (n-C18:0)  (cytosol)
   Genes: WP_079101359.1

53. 2-acyl-glycerophospho-ethanolamine acyltransferase (n-C18:0), EC 2.3.1.40
   2-Acyl-sn-glycero-3-phosphoethanolamine (n-C18:0) + ATP + Octadecanoate (n-C18:0) -> AMP + Phosphatidylethanolamine (dioctadecanoyl, n-C18:0) + Diphosphate  (cytosol)
   Genes: WP_079101565.1

54. 2-acyl-glycerophospho-glycerol acyltransferase (n-C18:0)
   2-Acyl-sn-glycero-3-phosphoglycerol (n-C18:0) + ATP + Octadecanoate (n-C18:0) -> AMP + Phosphatidylglycerol (dioctadecanoyl, n-C18:0) + Diphosphate  (cytosol)
   Genes: WP_079101565.1

55. Phosphatidate phosphatase (periplasmic, n-C16:0), EC 3.1.3.4
   H2O + 1,2-dihexadecanoyl-sn-glycerol 3-phosphate -> 1,2-Diacyl-sn-glycerol (dihexadecanoyl, n-C16:0) + Phosphate  (periplasm)

56. Phosphatidate phosphatase (periplasmic, n-C18:0)
   H2O + 1,2-dioctadecanoyl-sn-glycerol 3-phosphate -> 1,2-Diacyl-sn-glycerol (dioctadecanoyl, n-C18:0) + Phosphate  (periplasm)

57. Phosphatidylglycerol phosphate phosphatase (periplasm, n-C16:0), EC 3.1.3.27
   H2O + Phosphatidylglycerophosphate (dihexadecanoyl, n-C16:0) -> Phosphatidylglycerol (dihexadecanoyl, n-C16:0) + Phosphate  (periplasm)

58. Phospholipase A1 (phosphatidylglycerol, n-C16:0) (periplasm)
   H2O + Phosphatidylglycerol (dihexadecanoyl, n-C16:0) -> 2-Acyl-sn-glycero-3-phosphoglycerol (n-C16:0) + H+ + Hexadecanoate (n-C16:0)  (periplasm)

59. Phospholipase A2 (phosphatidylglycerol, n-C16:0) (periplasm)
   H2O + Phosphatidylglycerol (dihexadecanoyl, n-C16:0) -> 1-Acyl-sn-glycero-3-phosphoglycerol (n-C16:0) + H+ + Hexadecanoate (n-C16:0)  (periplasm)

60. Lysophospholipase L1 (2-acylglycerophosphoglycerol, n-C16:0) (periplasm)
   1-Acyl-sn-glycero-3-phosphoglycerol (n-C16:0) + H2O -> Glycerophosphoglycerol + H+ + Hexadecanoate (n-C16:0)  (periplasm)

61. Phospholipase A1 (phosphatidate, n-C16:1) (periplasm)
   H2O + 1,2-dihexadec-9-enoyl-sn-glycerol 3-phosphate -> 2-hexadec-9-enoyl-sn-glycerol 3-phosphate + Hexadecenoate (n-C16:1)  (periplasm)

62. Phospholipase A1 (phosphatidylethanolamine, n-C12:0) (periplasm)
   H2O + Phosphatidylethanolamine (didodecanoyl, n-C12:0) -> 2-Acyl-sn-glycero-3-phosphoethanolamine (n-C12:0) + Dodecanoate (n-C12:0) + H+  (periplasm)

63. Phospholipase A1 (phosphatidylethanolamine, n-C14:0) (periplasm)
   H2O + Phosphatidylethanolamine (ditetradecanoyl, n-C14:0) -> 2-Acyl-sn-glycero-3-phosphoethanolamine (n-C14:0) + H+ + Tetradecanoate (n-C14:0)  (periplasm)

64. Phospholipase A1 (phosphatidylethanolamine, n-C14:1) (periplasm)
   H2O + Phosphatidylethanolamine (ditetradec-7-enoyl, n-C14:1) -> 2-Acyl-sn-glycero-3-phosphoethanolamine (n-C14:1) + H+ + Tetradecenoate (n-C14:1)  (periplasm)

65. Phospholipase A1 (phosphatidylethanolamine, n-C16:0) (periplasm), EC 3.1.1.32
   H2O + Phosphatidylethanolamine (dihexadecanoyl, n-C16:0) -> 2-Acyl-sn-glycero-3-phosphoethanolamine (n-C16:0) + H+ + Hexadecanoate (n-C16:0)  (periplasm)

66. Phospholipase A1 (phosphatidylethanolamine, n-C16:1) (periplasm)
   H2O + Phosphatidylethanolamine (dihexadec-9enoyl, n-C16:1) -> 2-Acyl-sn-glycero-3-phosphoethanolamine (n-C16:1) + H+ + Hexadecenoate (n-C16:1)  (periplasm)

67. Phospholipase A1 (phosphatidylethanolamine, n-C18:0) (periplasm), EC 3.1.1.32
   H2O + Phosphatidylethanolamine (dioctadecanoyl, n-C18:0) -> 2-Acyl-sn-glycero-3-phosphoethanolamine (n-C18:0) + H+ + Octadecanoate (n-C18:0)  (periplasm)

68. Phospholipase A1 (phosphatidylethanolamine, n-C18:1) (periplasm)
   H2O + Phosphatidylethanolamine (dioctadec-11-enoyl, n-C18:1) -> 2-Acyl-sn-glycero-3-phosphoethanolamine (n-C18:1) + H+ + Octadecenoate (n-C18:1)  (periplasm)

69. Phospholipase A1 (phosphatidylglycerol, n-C12:0) (periplasm)
   H2O + Phosphatidylglycerol (didodecanoyl, n-C12:0) -> 2-Acyl-sn-glycero-3-phosphoglycerol (n-C12:0) + Dodecanoate (n-C12:0) + H+  (periplasm)

70. Phospholipase A1 (phosphatidylglycerol, n-C14:0) (periplasm)
   H2O + Phosphatidylglycerol (ditetradecanoyl, n-C14:0) -> 2-Acyl-sn-glycero-3-phosphoglycerol (n-C14:0) + H+ + Tetradecanoate (n-C14:0)  (periplasm)

71. Phospholipase A1 (phosphatidylglycerol, n-C14:1) (periplasm)
   H2O + Phosphatidylglycerol (ditetradec-7-enoyl, n-C14:1) -> 2-Acyl-sn-glycero-3-phosphoglycerol (n-C14:1) + H+ + Tetradecenoate (n-C14:1)  (periplasm)

72. Phospholipase A1 (phosphatidylglycerol, n-C16:1) (periplasm)
   H2O + Phosphatidylglycerol (dihexadec-9-enoyl, n-C16:1) -> 2-Acyl-sn-glycero-3-phosphoglycerol (n-C16:1) + H+ + Hexadecenoate (n-C16:1)  (periplasm)

73. Phospholipase A1 (phosphatidylglycerol, n-C18:0) (periplasm)
   H2O + Phosphatidylglycerol (dioctadecanoyl, n-C18:0) -> 2-Acyl-sn-glycero-3-phosphoglycerol (n-C18:0) + H+ + Octadecanoate (n-C18:0)  (periplasm)

74. Phospholipase A1 (phosphatidylglycerol, n-C18:1) (periplasm)
   H2O + Phosphatidylglycerol (dioctadec-11-enoyl, n-C18:1) -> 2-Acyl-sn-glycero-3-phosphoglycerol (n-C18:1) + H+ + Octadecenoate (n-C18:1)  (periplasm)

75. Phospholipase A2 (phosphatidate, n-C12:0) (periplasm), EC 3.1.1.4
   H2O + 1,2-didodecanoyl-sn-glycerol 3-phosphate -> 1-dodecanoyl-sn-glycerol 3-phosphate + Dodecanoate (n-C12:0) + H+  (periplasm)

76. Lysophospholipase L1 (2-acylglycerophosphotidate, n-C12:0) (periplasm), EC 3.1.1.5
   1-dodecanoyl-sn-glycerol 3-phosphate + H2O -> Dodecanoate (n-C12:0) + Glycerol 3-phosphate + H+  (periplasm)

77. Phospholipase A2 (phosphatidate, n-C14:0) (periplasm), EC 3.1.1.4
   H2O + 1,2-ditetradecanoyl-sn-glycerol 3-phosphate -> 1-tetradecanoyl-sn-glycerol 3-phosphate + H+ + Tetradecanoate (n-C14:0)  (periplasm)

78. Lysophospholipase L1 (2-acylglycerophosphotidate, n-C14:0) (periplasm), EC 3.1.1.5
   1-tetradecanoyl-sn-glycerol 3-phosphate + H2O -> Glycerol 3-phosphate + H+ + Tetradecanoate (n-C14:0)  (periplasm)

79. Phospholipase A2 (phosphatidate, n-C16:0) (periplasm), EC 3.1.1.4
   H2O + 1,2-dihexadecanoyl-sn-glycerol 3-phosphate -> 1-hexadecanoyl-sn-glycerol 3-phosphate + H+ + Hexadecanoate (n-C16:0)  (periplasm)

80. Lysophospholipase L1 (2-acylglycerophosphotidate, n-C16:0) (periplasm), EC 3.1.1.5
   1-hexadecanoyl-sn-glycerol 3-phosphate + H2O -> Glycerol 3-phosphate + H+ + Hexadecanoate (n-C16:0)  (periplasm)

81. Phospholipase A2 (phosphatidate, n-C18:1) (periplasm)
   H2O + 1,2-dioctadec-11-enoyl-sn-glycerol 3-phosphate -> 1-octadec-11-enoyl-sn-glycerol 3-phosphate + H+ + Octadecenoate (n-C18:1)  (periplasm)

82. Lysophospholipase L1 (2-acylglycerophosphotidate, n-C18:1) (periplasm)
   1-octadec-11-enoyl-sn-glycerol 3-phosphate + H2O -> Glycerol 3-phosphate + H+ + Octadecenoate (n-C18:1)  (periplasm)

Subsystem: Glycerophospholipid metabolism